DTTP biosynthesis in Inhella inkyongensis

Class: Pyrimidine metabolism. Proteins placed by automatic annotation (unreviewed entries).

Member: thymidylate synthase (EC 2.1.1.45). Genes: thyA (HNQ51_002806, A0A840S2R0)
  dUMP + (6R)-5,10-methylene-5,6,7,8-tetrahydrofolate = 7,8-dihydrofolate + dTMP [RHEA:12104]
